MapMan bin: RNA biosynthesis > transcriptional regulation > transcriptional repression > transcriptional repressor (TIE/SPL)
Species: Salvia bowleyana
Database: MapMan bin assignment (PLAZA 5.0)
Identifier: 15.5.51.4
Parent bin: RNA biosynthesis > transcriptional regulation > transcriptional repression

Genes assigned to this bin (4):
SalBow7G2198, SalBow7G3373, SalBow8G2605, SalBow6G0047
